L-isoleucine biosynthesis in Aurantimicrobium photophilum

Class: Amino-acid biosynthesis. Proteins placed by automatic annotation (unreviewed entries).

Sub-pathway: L-isoleucine from 2-oxobutanoate
Step 1 of 4: acetolactate synthase (EC 2.2.1.6). Genes: AURMO_00564 (A0A2Z3RWF6), AURMO_00563 (A0A2Z3RZ16)
  2 pyruvate + H(+) = (2S)-2-acetolactate + CO2 [RHEA:25249]
Step 2 of 4: ketol-acid reductoisomerase (NADP(+)) (EC 1.1.1.86); ketol-acid reductoisomerase [NAD(P)(+)] (EC 1.1.1.383). Genes: ilvC (AURMO_00565, A0A2Z3S2E8)
  (2R)-2,3-dihydroxy-3-methylbutanoate + NADP(+) = (2S)-2-acetolactate + NADPH + H(+) [RHEA:22068]
  (2R,3R)-2,3-dihydroxy-3-methylpentanoate + NADP(+) = (S)-2-ethyl-2-hydroxy-3-oxobutanoate + NADPH + H(+) [RHEA:13493]
Step 3 of 4: dihydroxy-acid dehydratase (EC 4.2.1.9). Genes: ilvD (AURMO_00562, A0A2Z3RWG0)
  (2R,3R)-2,3-dihydroxy-3-methylpentanoate = (S)-3-methyl-2-oxopentanoate + H2O [RHEA:27694]
  (2R)-2,3-dihydroxy-3-methylbutanoate = 3-methyl-2-oxobutanoate + H2O [RHEA:24809]
Step 4 of 4: branched-chain-amino-acid transaminase (EC 2.6.1.42). Genes: AURMO_00570 (A0A2Z3S1B2)
  L-valine + 2-oxoglutarate = 3-methyl-2-oxobutanoate + L-glutamate [RHEA:24813]
  L-leucine + 2-oxoglutarate = 4-methyl-2-oxopentanoate + L-glutamate [RHEA:18321]
  L-isoleucine + 2-oxoglutarate = (S)-3-methyl-2-oxopentanoate + L-glutamate [RHEA:24801]
